MapMan bin: Protein biosynthesis > translation initiation > Pre-Initiation Complex (PIC) module > eIF2 Met-tRNA binding factor activity > eIF2-GDP recycling complex (eIF2B) > component eIF2B-gamma
Species: Petunia axillaris
Database: MapMan bin assignment (PLAZA 5.0)
Identifier: 17.4.1.2.3.3
Parent bin: Protein biosynthesis > translation initiation > Pre-Initiation Complex (PIC) module > eIF2 Met-tRNA binding factor activity > eIF2-GDP recycling complex (eIF2B)

Genes assigned to this bin (1):
- Peaxi162Scf00978g00317
